Cell cycle organisation > mitosis and meiosis > meiotic recombination > DNA strand exchange > HOP2-MND1 presynaptic filament stabilization complex
Arabidopsis thaliana, MapMan bin assignment (PLAZA 5.0)

Identifier: 13.3.5.4.5
Parent bin: Cell cycle organisation > mitosis and meiosis > meiotic recombination > DNA strand exchange
Child terms with annotated genes: Cell cycle organisation > mitosis and meiosis > meiotic recombination > DNA strand exchange > HOP2-MND1 presynaptic filament stabilization complex > component MND1 (1); Cell cycle organisation > mitosis and meiosis > meiotic recombination > DNA strand exchange > HOP2-MND1 presynaptic filament stabilization complex > component HOP2 (1)

Cell cycle organisation > mitosis and meiosis > meiotic recombination > DNA strand exchange > HOP2-MND1 presynaptic filament stabilization complex > component MND1 (1):
- ATMND1 (Mnd1 family protein)

Cell cycle organisation > mitosis and meiosis > meiotic recombination > DNA strand exchange > HOP2-MND1 presynaptic filament stabilization complex > component HOP2 (1):
- AHP2
